A KEGG organism pathway
Organism: Bordetella sp. H567 (Prokaryotes > Bacteria > Betaproteobacteria > Bordetella)
The steps and any description are KEGG's general ones. This genome's genes are matched to them by orthology.

Genes
- AKI39_07750: ribonuclease 3 [K03685; EC 3.1.26.3]
- AKI39_16995: oligoribonuclease [K13288; EC 3.1.-.-]

Name of this pathway: Ribosome biogenesis in eukaryotes - Bordetella sp. H567
KEGG pathway boh03008
Class: Genetic Information Processing > Translation
